One subsystem of EMBL GEMs Pseudoalteromonas atlantica T6c, a genome-scale metabolic model of Pseudoalteromonas atlantica T6c: 6 reactions and 11 genes.
The model file names no subsystems; reactions are grouped by the subsystem or pathway that their identifiers have in BiGG, VMH, KEGG or MetaCyc, so a group may be only a fragment of its pathway.

1. Lacaldehyde reductase (R-propane-1,2-diol forming), EC 1.1.1.77
   H+ + D-Lactaldehyde + Nicotinamide adenine dinucleotide - reduced ⇌ (R)-Propane-1,2-diol + Nicotinamide adenine dinucleotide  (cytosol)
   Genes: WP_011576465.1

2. Methylglyoxal synthase, EC 4.2.3.3
   Dihydroxyacetone phosphate → Methylglyoxal + Phosphate  (cytosol)
   Genes: WP_011573868.1 or WP_011576782.1 (can also be spontaneous)

3. Aldose reductase (methylglyoxal), EC 1.1.1.-
   H+ + Methylglyoxal + Nicotinamide adenine dinucleotide phosphate - reduced → Acetol + Nicotinamide adenine dinucleotide phosphate  (cytosol)
   Genes: WP_011575032.1 or WP_011576828.1

4. L-Lactaldehyde:NADP+ 1-oxidoreductase, EC 1.2.1.49
   H+ + Methylglyoxal + Nicotinamide adenine dinucleotide phosphate - reduced → L-Lactaldehyde + Nicotinamide adenine dinucleotide phosphate  (cytosol)
   Genes: WP_011575642.1

5. Lactoylglutathione lyase, EC 4.4.1.5
   Reduced glutathione + Methylglyoxal → (R)-S-Lactoylglutathione  (cytosol)
   Genes: WP_011573985.1 or WP_011574243.1 or WP_011575411.1

6. Hydroxyacylglutathione hydrolase, EC 3.1.2.6
   H2O + (R)-S-Lactoylglutathione → Reduced glutathione + H+ + D-Lactate  (cytosol)
   Genes: WP_011573832.1 or WP_011574711.1

Subsystem: Methylglyoxal Metabolism